One subsystem of EMBL GEMs Planococcus antarcticus DSM 14505, a genome-scale metabolic model of Planococcus antarcticus DSM 14505: 8 reactions and 6 genes.
The model file names no subsystems; reactions are grouped by the subsystem or pathway that their identifiers have in BiGG, VMH, KEGG or MetaCyc, so a group may be only a fragment of its pathway.

reaction | equation | compartment | EC | gene rule | PMID
Acetyl-CoA synthetase | Acetate + ATP + CoA => Acetyl-CoA + AMP + Diphosphate | cytosol | 6.2.1.1 | WP_065537065.1 | -
Succinyl-CoA:acetate CoA transferase | Acetate + Succinyl-CoA <=> Acetyl-CoA + Succinate | cytosol | 2.8.3.18 | WP_065536488.1 | -
Lactate racemase | L-Lactate <=> D-Lactate | cytosol | 5.1.2.1 | - | -
D-Lactaldehyde NAD+ oxidoreductase (glutathione-formylating) | Reduced glutathione + D-Lactaldehyde + NAD+ <=> H+ + (R)-S-Lactoylglutathione + NADH | cytosol | - | - | -
Oxaloacetate decarboxylase | H+ + Oxaloacetate => CO2 + Pyruvate | cytosol | 4.1.1.3 | WP_006828844.1 | -
Pyruvate decarboxylase | H+ + Pyruvate => Acetaldehyde + CO2 | cytosol | 4.1.1.1 | WP_006829649.1 | -
Alcohol dehydrogenase  reverse rxn  acetaldehyde   ethanol | Acetaldehyde + H+ + NADH => Ethanol + NAD+ | cytosol | 1.1.1.71 | WP_065537299.1 or WP_065537385.1 | -
Alcohol dehydrogenase (ethanol) | Ethanol + NAD+ <=> Acetaldehyde + H+ + NADH | cytosol | 1.1.1.71 | WP_065537299.1 or WP_065537385.1 | -

Genes: WP_065537065.1, WP_065537299.1, WP_065537385.1, WP_006828844.1, WP_006829649.1, WP_065536488.1

Subsystem: Pyruvate metabolism